Amino acid metabolism > biosynthesis > aspartate family > aspartate-derived amino acids > isoleucine
Arabidopsis thaliana, MapMan bin assignment (Mercator4 X4, Ensembl Plants 39)

Identifier: 4.1.2.2.8
Parent bin: Amino acid metabolism > biosynthesis > aspartate family > aspartate-derived amino acids
Child terms with annotated genes: Amino acid metabolism > biosynthesis > aspartate family > aspartate-derived amino acids > isoleucine > acetolactate synthase complex (2); Amino acid metabolism > biosynthesis > aspartate family > aspartate-derived amino acids > isoleucine > ketol-acid reductoisomerase (1); Amino acid metabolism > biosynthesis > aspartate family > aspartate-derived amino acids > isoleucine > dihydroxy-acid dehydratase (1); Amino acid metabolism > biosynthesis > aspartate family > aspartate-derived amino acids > isoleucine > valine/leucine/isoleucine aminotransferase (7)

Amino acid metabolism > biosynthesis > aspartate family > aspartate-derived amino acids > isoleucine > acetolactate synthase complex (2):
AT2G31810, VAT1

Amino acid metabolism > biosynthesis > aspartate family > aspartate-derived amino acids > isoleucine > ketol-acid reductoisomerase (1):
AT3G58610

Amino acid metabolism > biosynthesis > aspartate family > aspartate-derived amino acids > isoleucine > dihydroxy-acid dehydratase (1):
AT3G23940

Amino acid metabolism > biosynthesis > aspartate family > aspartate-derived amino acids > isoleucine > valine/leucine/isoleucine aminotransferase (7):
AT1G50110 ATBCAT-5 BCAT-1 BCAT-2 BCAT3 BCAT4 BCAT7
